# Phyhip
Organism: Rattus norvegicus (translated from human by orthology)
Modification: phosphorylation
Protein name: Phytanoyl-CoA hydroxylase-interacting protein

Substrates and sites (the sources may list a subunit or partner of the modifying enzyme):
1. Stat3: Ser727 [KEA; PMID 12763138]